Traes_1AL_6B108514B targets (part 8 of 16)
Triticum aestivum, PlantRegMap

Genes with the motif in their promoter, continued:
Traes_2DL_290066D97, Traes_2BL_A87D3449A, Traes_2BL_91F9836DC, Traes_4AS_A78282154, Traes_7BL_562426A67, Traes_1DS_F68C7B61E, Traes_2BL_C84DD0419, TRAES3BF044100080CFD_TG, Traes_2DL_60D449118, Traes_2DL_FB57DD62A, Traes_5DS_1DD805DCE, Traes_5BS_037093F0B, Traes_1AL_77BAF092B, Traes_7DL_A3D997FE7, Traes_2BL_CBF2A8930, Traes_7DL_FAD36DCB8, Traes_4DL_D5F73F691, Traes_5BS_4CBFAE917, Traes_1DS_463CB0B78, Traes_1AL_67A867940, Traes_2AS_B94B04FA1, TRAES3BF155600060CFD_TG, Traes_4AL_4231650FC, Traes_4BS_A7B66E010, Traes_6BL_7600B839F,
Traes_7AS_4E245584B, TRAES3BF082600050CFD_TG, Traes_6BL_65A2016A4, Traes_5BL_0F028F5CE, Traes_4DS_AD9285C66, Traes_3DS_E81AD624D, Traes_4AL_668E51F15, EPlTAEG00000004628, Traes_5BL_1E30A1704, EPlTAEG00000007211, Traes_6DL_0FE2EF8A9, Traes_1BL_B0FD45910, Traes_2AL_11EFB4639, Traes_1BS_A1DBE39EC, Traes_5BL_2D977C074, Traes_2BS_1D9B50C19, Traes_4DL_61FDD4D19, EPlTAEG00000002669, Traes_1BS_4BCAAC900, Traes_5DS_9ECEEB6C3, Traes_7AS_F907B749C, Traes_2AS_361D78227, Traes_5BL_D92B080D8, Traes_2DS_22C1F133C, Traes_4BS_4FB4784F0,
Traes_5DL_B7A987079, Traes_7AS_9BD877609, Traes_3AS_B5B0AC0CB, Traes_7BL_3F3BEADA3, Traes_2AL_761C1E7A3, TRAES3BF054900080CFD_g, Traes_5DL_7D3A77359, Traes_3AL_38C17601A, TRAES3BF272100020CFD_g, TRAES3BF029100030CFD_g, Traes_1BS_CE06AFBE0, Traes_6DS_F61A12118, Traes_4BS_ADA691E39, Traes_2AL_0B490D7DD, TRAES3BF106300010CFD_g, Traes_2BL_E9C46CB57, Traes_4BS_BDEE05EDB, Traes_5BL_D42D76D93, Traes_7DL_162505318, Traes_5AL_4FAB9EBCC, TRAES3BF021600150CFD_g, Traes_7BL_04753421E, EPlTAEG00000008084, EPlTAEG00000007383, Traes_6AL_93B2544BF,
Traes_3AL_8C846D7FC, Traes_6DL_D7A4A51CE, Traes_7DL_2058A21B2, Traes_5AS_A4E08178E, Traes_3DS_72053BA19, Traes_7DL_C62739F87, Traes_5BL_8F9D4C18B, Traes_1BL_5CE6A3954, Traes_5BL_1A355FBC5, Traes_6AL_BA6465E82, EPlTAEG00000001361, Traes_6BS_6D5E36472, Traes_6BS_B86277266, Traes_2BS_EB770B1F7, Traes_6AL_BC88BF232, Traes_6DS_D5C607D6F, Traes_2AS_E06ECD181, Traes_6AS_840CD2285, Traes_7DL_A03045176, Traes_2BL_01FC4C993, Traes_5BL_59AFA4B01, Traes_7DL_0C30816CF, Traes_2DS_BA59D98A9, Traes_5DL_C51700922, Traes_5BL_9E7F09A39,
Traes_1DS_4096AF00B, EPlTAEG00000002561, Traes_4DS_2DEE3D94B, Traes_4AL_4379980D7, Traes_5BL_F8ECD7044, Traes_2AS_0F2464DE7, Traes_1BS_A74DDFE58, Traes_3DL_149620905, Traes_7AL_99BF58AFA, EPlTAEG00000006081, Traes_1AL_0B4220D21, Traes_7AL_2433E45D7, Traes_5BL_808FF9377, Traes_5BL_1D749380B, Traes_3B_00BC1B4F6, Traes_4BS_BD48D0ADD, Traes_2AL_26AD5920D, Traes_2AS_7F10E8C6D, Traes_4BS_AD3C7F651, TRAES3BF279000260CFD_g, TRAES3BF118100070CFD_g, Traes_1DS_A171C7D59, EPlTAEG00000006516, Traes_6DS_3F20879F8, Traes_1DS_7D75BDB8C,
Traes_4BS_DB47471FB, TRAES3BF279000170CFD_g, Traes_7DL_560FF4990, Traes_1BL_79991B1BB, Traes_7BS_E3E8C9AAE, Traes_5AL_94E56D1201, Traes_3DL_4A6765AB0, Traes_2AL_B2702445B, Traes_1DS_5320E59A6, Traes_2AL_EED22DA86, Traes_4DS_BE9E2B882, TRAES3BF169900020CFD_g, Traes_2BL_91E4D64C5, Traes_7BS_D75B13E9B, Traes_6BL_984D71A04, Traes_7DS_ACDD62ECA, Traes_4BL_1993490EC, Traes_2AS_51CD053F0, Traes_2DL_C488534A8, Traes_4DL_1F9D2B0F2, Traes_3DS_A1DB261B3, Traes_4BS_6B673AD40, Traes_5BL_CAC067A18, Traes_4AS_C1C1082831, EPlTAEG00000004745,
Traes_6DL_2740447F0, Traes_4BS_B7A8F8CD8, Traes_3AL_9321D26CA, Traes_4AS_05D1CEFD5, Traes_5BL_3BD2C8DF3, EPlTAEG00000003911, Traes_4BL_38075A63C, Traes_7BL_056959446, Traes_6AS_4BF249AB6, Traes_3B_10713063A, TRAES3BF118700060CFD_g, Traes_2BS_B82978D35, Traes_7DL_92B71F0EB, Traes_4DS_5B42A01C3, Traes_2BS_B7BAC6B4F1, Traes_2BL_F592F9F38, Traes_1DS_C1C8C0BF9, Traes_2BS_82AD7423C1, Traes_1BL_6D967E09B, Traes_5BL_29F85D616, Traes_2BL_6589A0173, EPlTAEG00000000085, Traes_2DL_7923A2796, Traes_4AL_F3CB58C7C, Traes_1AL_69445B187,
Traes_5DL_00B7CEF69, Traes_5BL_E8F744FB2, Traes_5BL_1CE4E24E9, EPlTAEG00000008761, EPlTAEG00000002536, Traes_1AL_9A83449C2, Traes_1DL_408212577, Traes_5DS_E6E053051, TRAES3BF060500360CFD_g, Traes_6BL_67725F06B, Traes_2AS_195F8322C, Traes_2BL_3851073DE, Traes_1BL_BAB666774, Traes_3DL_F334A406A, Traes_1BL_872B95FED, TRAES3BF008500100CFD_g, Traes_6BL_5A2DB8F78, Traes_6BL_84CD6D925, Traes_2BS_6F32A6AF5, Traes_2DS_A3DACD282, TRAES3BF001100070CFD_g, Traes_2AL_5143D383D, Traes_3DL_CDBB45EBA, Traes_2BS_1638411DC, EPlTAEG00000003333,
TRAES3BF114600050CFD_g, Traes_4BS_D744B7C6A, TRAES3BF082800130CFD_g, Traes_5DL_95DBDBAD1, Traes_2DL_B73CAF327, Traes_4DS_70CD809D5, TRAES3BF072800020CFD_g, Traes_4AS_B97A404E2, Traes_2DL_33FE3823E, Traes_3B_697F454B5, Traes_1DS_75AF80583, EPlTAEG00000001191, Traes_7BL_3D33964D9, Traes_3B_C76664F47, Traes_3AL_8DEA73FE7, Traes_1BL_15A886085, Traes_4AS_78CFEFB64, Traes_1BL_A2968F649, Traes_1AL_0D9C3AC58, TRAES3BF024300010CFD_g, Traes_6AS_568C2E194, Traes_6AS_8C0D1110B, Traes_6DL_C215BACFD, Traes_5BL_4B3B4FE8F, Traes_3DL_B7AFBF20C,
Traes_6BS_60296C238, Traes_2DS_114088E71, EPlTAEG00000002839, TRAES3BF042900020CFD_g, Traes_3B_A1EB9A90A, Traes_4AL_C1663E48F, Traes_1AS_49C129246, Traes_4DL_10A782CA1, Traes_5DL_0F9BD8A52, TRAES3BF060200010CFD_g, Traes_1DS_CAE9FC67E, Traes_6DS_CDCAD6797, Traes_2DL_5379C1D05, Traes_5BS_61523D75B, Traes_6DL_3E51D4306, Traes_5BL_B3D356607, Traes_5AL_562384C2D, Traes_1DS_937EB36CF, Traes_4BS_DCFCBA86F, Traes_2BS_91EC0D1B7, Traes_6BL_34A56783B, Traes_7AS_D2F77FF08, TRAES3BF035000040CFD_g, Traes_2AS_C9478383B, Traes_4BS_AF7E1097C,
Traes_1AL_6FE68F3A5, Traes_5AL_C1EC942D6, EPlTAEG00000000487, EPlTAEG00000007482, Traes_7AS_360247894, Traes_2BL_6A523FD3B, Traes_7DS_01F89E5C1, Traes_7AL_9973DB751, Traes_7AL_C8B8676F6, Traes_7AL_917E4394E, EPlTAEG00000002482, Traes_4AL_198AD99FF, Traes_1AL_1ECDEB9A6, Traes_6DS_C552E63B3, Traes_1BS_B94E856B1, Traes_5BS_B2D28E838, Traes_5DS_E4259DEC1, TRAES3BF108700080CFD_g, Traes_5BS_45A326A9F, Traes_3AS_F35A01B78, Traes_4AS_C3128922E, Traes_1BL_0DFC787A9, Traes_2DL_DB322424F, EPlTAEG00000001917, EPlTAEG00000007687,
Traes_2AL_B3ED6BAE5, Traes_5BL_090A62310, Traes_2AS_DF44499A61, Traes_7AS_D05A2ECB9, TRAES3BF007900040CFD_g, Traes_4AL_D204D3BCA, Traes_7AL_CF3BB8FFD, Traes_6BL_34B081BBE, TRAES3BF163900010CFD_g, Traes_4AS_830B8DBAF, Traes_1AS_586766A80, TRAES3BF024100020CFD_g, TRAES3BF007300470CFD_g, Traes_1BL_B138B0027, Traes_2BL_70B425A83, Traes_6BL_2067E82AC, Traes_1AL_9E5CDB92F, Traes_5BS_E3551E5201, TRAES3BF128500150CFD_g, Traes_5DL_AC2377B45, TRAES3BF266400070CFD_TG, Traes_7DL_82C99049D, Traes_5BS_ACBC9FD12, Traes_2BL_4BCE5E2FD, Traes_4AL_F18818B93,
Traes_4BL_B1F85004D, Traes_6AL_00D6152E0, Traes_1DL_0151EF873, Traes_5DL_9567C90D1, Traes_7AL_F5534777D, Traes_3AL_61285D59D, EPlTAEG00000009118, Traes_4AL_D419309E5, Traes_2BL_57A639697, Traes_2AS_AFA56788E, Traes_2AS_0F69D7AF1, Traes_1DS_C063CD45A, EPlTAEG00000007817, Traes_5AL_82018CFA5, Traes_4DS_A9673BDFC, Traes_7DS_5BC7069B8, Traes_4BS_0477B793E, Traes_1AL_9692F605A, TRAES3BF046100050CFD_g, Traes_6AS_90A5682D3, Traes_6BL_2B67C5E30, Traes_3AL_762B834F8, Traes_7BL_7CEBE28DB, Traes_6DL_73E744F7D, Traes_5AL_DC4F6F9EE,
Traes_6AL_822379CFD, Traes_4BL_65A89094D, Traes_4AL_3474380C8, Traes_6BL_29894D30A, Traes_1DL_1D9958B1E, Traes_7BL_76E4608A9, EPlTAEG00000010176, EPlTAEG00000001954, EPlTAEG00000001643, Traes_4DL_665E6EA10, EPlTAEG00000008273, Traes_3AL_F9CB475F5, Traes_5AL_419062A92, EPlTAEG00000000991, Traes_6AL_ADFD5D2E3, EPlTAEG00000002468, Traes_5BL_81EDE2391, Traes_5BL_6E77F2A0D, Traes_1AS_D50F8D61D, TRAES3BF278000030CFD_g, EPlTAEG00000002813, TRAES3BF089000190CFD_g, Traes_4AL_70345284C, TRAES3BF032400070CFD_TG, Traes_6AS_80C00232C,
Traes_2BL_21923AE11, Traes_1BS_3644A9277, Traes_2DL_06E6A2543, Traes_4DL_8B9F13EA5, Traes_5BL_AD9E49059, TRAES3BF026100040CFD_g, Traes_2BL_07974A6FC, EPlTAEG00000009019, Traes_1DS_444548F9B, Traes_1DS_B2C5E9B45, Traes_2BS_5D2D065F8, Traes_1BL_25B8AB99E, Traes_1AL_3F65EE35A, Traes_4BL_7D37E7483, Traes_4BL_1B956BDC2, Traes_7BL_F1129D508, Traes_5AL_CD30BFCDC, Traes_5BL_789D7CA6E, Traes_4BS_539D761DB1, Traes_4DS_A6EB74E35, Traes_6AS_61778A4EB, Traes_2AL_6DD8C60DB, EPlTAEG00000006879, Traes_2DS_6C7B7F808, TRAES3BF050800330CFD_g,
Traes_1AL_F1591D3D9, Traes_5AL_AFCABDCCC1, Traes_3DS_B754ABE5C, Traes_5DS_4A4760EBE, EPlTAEG00000007166, Traes_1BL_2AE91EBE7, Traes_2AL_2EFFD7933, Traes_2DL_22482812B, Traes_2AL_E06A248EE, TRAES3BF058100010CFD_g, Traes_7AL_4028323CA, Traes_3DS_DE6997A0D, Traes_6DS_04753421E1, Traes_6AS_E732A7A42, Traes_7AL_97489B1F2, Traes_5AL_43C7643F71, TRAES3BF016800020CFD_g, Traes_7DS_AAF9EF554, Traes_3DS_8C45FA449, Traes_1BL_A568A7FA3, Traes_3DL_70EB0E4A3, EPlTAEG00000007952, Traes_2DS_FC958AA5B, Traes_4AL_70E837415, EPlTAEG00000004163,
Traes_4BS_72820D5D4, Traes_1AL_12ECA411F, Traes_1AS_6C84785B3, Traes_7BL_7EC0474EE, Traes_6AL_DF6863EF7, TRAES3BF110700020CFD_g, Traes_6AS_1BF0823061, Traes_7BL_DB63BE351, Traes_7DS_56889FAD3, Traes_7DS_39B7C4FFE, TRAES3BF047300060CFD_g, Traes_2AL_E25E6DC7F, Traes_5DL_309BCE305, Traes_5BL_4D4B8A841, Traes_1AL_5A7DE5396, TRAES3BF046300100CFD_g, Traes_7DL_E72E480E5, Traes_1DL_054D573D8, Traes_4DL_29DB79456, Traes_6AL_B92597EA9, EPlTAEG00000005715, Traes_3DS_357643263, Traes_7DL_C2B1A1776, Traes_6DL_22D41559D, Traes_3AL_C49AB49DA,
Traes_1AL_557C15278, Traes_6BS_918A7F9A7, Traes_5DS_4CC036F9C, Traes_3AL_989AE5FD3, Traes_3AS_8FA332E541, Traes_4AL_52C5B673D, Traes_4AS_EDC478940, Traes_5BS_B76C6657A, Traes_1AS_43FB6A3CF, Traes_3DL_EA11AA497, Traes_6DS_55643F0F6, EPlTAEG00000002218, Traes_5DS_C84B93BE4, TRAES3BF016200180CFD_g, Traes_3AS_A06BE8350, Traes_4DL_8C5C9A2DC, Traes_5BL_B41353A2A, Traes_2BS_F48135F34, Traes_5DL_7029D827B, Traes_1AS_621C9CE9F, Traes_3AS_CB2594C60, Traes_6BL_859C8E369, Traes_4BS_0EFF3C2EA, Traes_2BL_C55F59F6A, Traes_6AL_9FD263FF1,
Traes_1DL_65E1F2414, Traes_4DL_F822F371E, Traes_2BS_7BB456215, Traes_2DL_81E326F1A, Traes_6DL_B03FAFDA0, Traes_7BL_A4BE6BD10, Traes_4BS_83E7A4E49, Traes_5AS_B91777FA1, TRAES3BF151500020CFD_g, Traes_2BS_B92912C3F, Traes_2BS_E3BFF1029, Traes_5DL_7FFD428CB, Traes_2DS_1FBA5F748, Traes_7AS_477D676E5, EPlTAEG00000003235, Traes_6AS_96144E9A3, Traes_2AS_85D06167E, Traes_6AL_79AE701CD, Traes_6DS_1DEF30199, Traes_3B_C2FC3DCFB, Traes_2DL_D23E30DD5, Traes_2BL_EC04360CB, Traes_2AL_3F07E136A, Traes_1AS_6B5331010, EPlTAEG00000008772,
Traes_2DL_2A1D45D02, Traes_5AL_1F7681FE3, EPlTAEG00000005139, Traes_3DL_93E3B91EA, Traes_6BL_7C79272801, Traes_3DS_DEE36BCD2, Traes_1AS_787A03D74, Traes_7DL_4F6AF3237, EPlTAEG00000002103, Traes_7DS_95B66A10F, Traes_6DL_8A28437E1, Traes_3DS_3E9D807FB, EPlTAEG00000009167, Traes_2DL_5C8D8DACA, Traes_3AL_C624D8F53, EPlTAEG00000010120, Traes_2BS_3426B36CD, Traes_2AL_199388239, Traes_1AS_8E9AC8A5B1, Traes_5BL_105100E89, Traes_4AL_169A528D3, Traes_7DS_1D4E52BA5, Traes_7DL_B0FC8A744, Traes_6BL_E1793636C, Traes_6AL_7B562D11A,
Traes_5BL_B98442666, Traes_7BL_94E56D120, Traes_5DL_159ADBB49, Traes_6AL_B2256B77F, Traes_7DL_285701187, EPlTAEG00000002684, TRAES3BF115000070CFD_g, EPlTAEG00000005043, Traes_5AL_1F30CF090, Traes_5BL_10EF2471E, Traes_4AS_0CF78B4F7, EPlTAEG00000009093, EPlTAEG00000000249, Traes_7AS_87F396D76, Traes_3AL_07473EAE0, Traes_2DS_87CA4E8C1, Traes_2DS_47D6DDA19, Traes_7DL_77C8E7026, Traes_5BL_1E1FFF91A, Traes_2AL_6069CDC14, Traes_5AL_31D57A5A7, Traes_2BL_ADC8B1888, Traes_5BL_5344C1241, Traes_6DS_ABE5AD567, TRAES3BF041600020CFD_g,
Traes_2BL_6BEF58417, Traes_1AL_22EF88A3B, Traes_7DS_309E71F44, EPlTAEG00000003598, Traes_5AS_175597832, Traes_6BL_ACE5A7934, Traes_6AS_559BB058F, Traes_5AL_8E9D5A39C, Traes_2AS_F5C510040, EPlTAEG00000005222, Traes_1AS_BEFEF1613, Traes_4DS_F6E96CBC6, EPlTAEG00000004512, EPlTAEG00000010040, Traes_4DL_A17EFB387, EPlTAEG00000006408, EPlTAEG00000002634, Traes_1BL_6C39CF535, EPlTAEG00000007644, Traes_4BL_F765C4AA5, Traes_6BL_F5534777D, Traes_1DL_9B23DBE46, EPlTAEG00000002984, Traes_2AL_05ECC440C, EPlTAEG00000003790,
Traes_2BL_67E0BC503, Traes_4AS_7F479503F, Traes_1DS_9A9B264651, TRAES3BF081500090CFD_g, Traes_5DS_2E5166271, Traes_4AL_D1B3210E0, TRAES3BF048200010CFD_TG, Traes_6BS_80170D243, Traes_1AL_0A1043127, Traes_4AL_C39245F02, Traes_2BL_AB80A25B1, Traes_2BL_B877F41B8, EPlTAEG00000000853, Traes_4BS_AB8E1AD32, Traes_3DL_02CFB27EB, Traes_7DS_1C2DF2E84, Traes_2BS_916295049, Traes_5AL_D8B6614F3, Traes_6DL_B7D1F212A, Traes_5BL_91378F8DB, Traes_4AL_C428C4DF6, Traes_4BL_FAFCB315F, Traes_1AL_A456409C8, Traes_7DS_5A117F2B1, Traes_1DL_B1C4CAA45,
TRAES3BF098300020CFD_g, Traes_4AS_0A784420F, Traes_5DS_E99A6F82F, Traes_2BS_4DF8A89DF, EPlTAEG00000001378, Traes_2BL_9E2DF50CB, Traes_6AL_3E9022C53, Traes_4AL_6D9194FD5, Traes_7BL_BC8E46CEC, Traes_6DL_208CDF1B1, TRAES3BF021900080CFD_g, Traes_7AS_D2DD24BF3, Traes_2BS_2717F7DA4, Traes_5BL_2B94AACE6, EPlTAEG00000004264, Traes_2AL_967DD95122, TRAES3BF035200210CFD_g, Traes_4AL_C98FC32FC, Traes_3DL_256BB115D, Traes_4BL_6C3CCAEED, Traes_2AS_B61546D49, Traes_2DS_CA7E51998, Traes_5BL_90FC7AB89, Traes_4AL_FB1AA1388, EPlTAEG00000006557,
Traes_4AS_0D2D3EC13, EPlTAEG00000004193, Traes_1BL_5540F035C, Traes_4AL_E1802724D, Traes_2AL_AB86C1D1F, Traes_2BL_4E6E2CBE2, Traes_4AL_EAAA8D2DB1, Traes_5AS_68B314EEC, Traes_2DS_5EDBC598A, Traes_7AL_354EEE44E, Traes_1DS_5026B1001, Traes_2BL_43261FCED, TRAES3BF008700030CFD_g, Traes_5AL_999754919, TRAES3BF040500060CFD_g, Traes_2BL_7693D5C5F, Traes_5BS_CC7406DFA, Traes_5BL_D70231FC6, Traes_3AL_7E159B3E4, Traes_6BS_9026A429E, Traes_5AL_689B42D62, Traes_5DS_4D71C4069, Traes_5BL_48A71A1C1, Traes_7BS_06E40320A, EPlTAEG00000004076,
EPlTAEG00000003651, Traes_1AL_34A811C52, Traes_7DL_30B685267, TRAES3BF017100010CFD_g, Traes_2AL_3D4F2F6BD, Traes_1BL_A91BF4253, Traes_7AL_DBAD7FCCD, Traes_5DL_813990327, Traes_2DS_9B97A4531, Traes_5BS_138B56F09, Traes_5AL_2D1DA0A18, Traes_1AS_88D2C81A5, Traes_7DL_6FC3FB1421, Traes_7BL_669F52E39, EPlTAEG00000006212, Traes_4DL_EBBEB6B12, Traes_2BL_40442CE82, Traes_6DL_555CC5E1E, TRAES3BF012100010CFD_g, Traes_2DS_72489BFE3, TRAES3BF041100010CFD_g, Traes_1BS_CE19D80E8, Traes_1DS_8B0FC9013, TRAES3BF108800010CFD_NCG, EPlTAEG00000003799,
Traes_4BS_E34C91A22, Traes_3DL_4366CCE92, TRAES3BF048700110CFD_g, Traes_7BS_08B43100C, Traes_2BS_DF44499A6, Traes_4AS_6F3D0F407, Traes_1AS_06988AF2C, Traes_7BL_64D664EE2, Traes_2AS_5F6AAF666, Traes_4AL_4EA94C33C, TRAES3BF026200040CFD_g, Traes_7AS_E5CE5FF42, Traes_5BS_C5ED3EE63, Traes_1DL_05B2D4ED0, Traes_1DL_6D922B8C6, Traes_7AS_AFF4CD34F, TRAES3BF091400430CFD_g, Traes_4DL_08EEED1A6, Traes_6BL_C0AD8A875, Traes_5AL_DDF364C38, TRAES3BF065400280CFD_g, Traes_4DL_06C6DB821, Traes_2BL_0574E1B45, EPlTAEG00000004601, Traes_1DL_67E2C35F6,
Traes_2AL_1C6430D2C, Traes_7DL_3EA08B5D0, Traes_4DL_F9C8E490E, Traes_3AS_4A806BAF2, Traes_6AS_A00425DAD, Traes_7AL_B9461A6A5, Traes_2BL_A8FA2D24C, Traes_4BS_768B0C48B, Traes_3AL_4695BA515, Traes_7BL_7F0F09EF4, Traes_4BL_A81042412, Traes_4AS_C55D3E410, Traes_2BL_CA9AD042B, Traes_5DL_0E87C99E1, TRAES3BF116200090CFD_NCG, Traes_6BS_60577DBAE, Traes_1DL_6EA41AECB, Traes_3DS_5378DD164, EPlTAEG00000007431, Traes_2BS_94F8EF65A, EPlTAEG00000008123, Traes_6AL_2223FF410, Traes_7BS_9EB0AD253, Traes_5DL_9EECA9C49, Traes_4DS_818BD92BC,
Traes_7BL_26A3CC41D, Traes_7AL_5D21C6368, Traes_5BL_3A89661FE, Traes_2AS_665AF9500, Traes_1DS_365934D34, Traes_2BS_05A9B0240, EPlTAEG00000008755, EPlTAEG00000009355, Traes_6AS_703E0C392, Traes_7AS_069A1FA77, TRAES3BF020200020CFD_TG, TRAES3BF055800020CFD_g, Traes_2DL_C18BDC009, Traes_4BS_13566D854, Traes_1DL_8CB0171CA, TRAES3BF004200010CFD_g, Traes_7DS_B50AA821A, EPlTAEG00000004967, Traes_5DL_B14EBEE37, Traes_2BS_B296754F9, TRAES3BF031200050CFD_g, Traes_5AL_A76B5FDE6, Traes_2AL_21B8CDF0E, Traes_1DL_946226A41, Traes_3DL_463803781,
EPlTAEG00000004887, Traes_5DL_844987833, Traes_4BL_74A928E94, Traes_7AL_21A57AB64, Traes_2AS_F5D9E6F7B, EPlTAEG00000007560, Traes_6AL_706B3AF30, Traes_6DL_20F7FE90D, Traes_5DS_DF3D82D2B1, Traes_2BL_8E1624E11, Traes_4DS_1530AAA96, EPlTAEG00000004473, Traes_4AL_F734C08BB, Traes_6DS_673A61C51, Traes_7BS_65499DFD4, Traes_2BL_8FF6FF942, Traes_7BL_CFAD7CC21, Traes_2AL_C4FD0F855, Traes_2AS_DBA88CF6F, Traes_2AL_211C351AF, Traes_3AS_ADDF32214, Traes_5BL_793B7D4F2, Traes_4BS_B36D53E8B, Traes_1BL_080DAF2F1, Traes_1BS_7F3F0F4EE,
EPlTAEG00000003034, Traes_7AL_DF3D82D2B, Traes_7BL_A7D3D1B41, Traes_7BL_92497D630, Traes_5BL_EB89B8DB4, Traes_2AS_F8779F643, Traes_7AS_21C07E720, Traes_4BL_7DA9F84D0, EPlTAEG00000007145, Traes_5BL_1C0BF7952, Traes_4DL_568959636, Traes_5BL_44BE86304, Traes_1AL_8EF2B803D, Traes_5DL_ACC63BBE8, Traes_1AS_D65E3C736, Traes_6DS_1663A52241, Traes_7BL_BB971D610, Traes_7BS_572B710CE, TRAES3BF048200010CFD_g, Traes_7AS_643F198B2, Traes_6DL_762930872, Traes_4AL_C55D89913, Traes_5DL_4D8D5ACA5, Traes_5DL_01276DBB8, Traes_5BS_BF3C2FF6B,
Traes_4BL_3C2787B06, Traes_2AS_8B5064BB81, TRAES3BF089000160CFD_g, EPlTAEG00000002100, Traes_4AL_A8EB51E0B, Traes_5DL_722FB1E5C1, Traes_7DL_424837D17, Traes_5BL_79B792C51, EPlTAEG00000000831, Traes_2BS_C6FABF6C3, Traes_2BS_E15132885, Traes_6BL_3C25F71D7, Traes_7BS_6CBEC21C7, Traes_5DS_19425E3EE, Traes_4AL_85E3CBBC3, Traes_4AL_1983DA267, EPlTAEG00000005062, Traes_6BS_1668BA98C, Traes_6DS_B73B70A62, Traes_7DS_C3D11EF3F, Traes_7AL_1D58F8C34, Traes_3B_6FBC4039B, Traes_5BS_963A8343C, Traes_3AS_DFCB12564, Traes_4AL_D58CA2281,
Traes_4BL_A1E644C55, Traes_6DL_90AF91F23, Traes_2BL_F7A3C3775, Traes_2BL_06FE94FAD, Traes_5DL_4E8DD7C5F, TRAES3BF092700010CFD_g, Traes_4BL_C509F7002, Traes_2BL_E6DDB4488, TRAES3BF006000020CFD_g, Traes_3AL_9276C5465, Traes_1AL_22BFD3F69, Traes_6DL_90C72AE92, EPlTAEG00000009430, Traes_1AS_5AE5516B91, Traes_4AL_0021A0CA6, Traes_4BL_1C4500370, Traes_5BL_EF1BD7E85, Traes_4BS_F5534777D, Traes_4DS_7030F64EA, TRAES3BF272500010CFD_g, Traes_6BS_FC1B0527B, Traes_2DL_7DF2D54931, Traes_1AL_64366944B, Traes_4DS_BDB03ED9C, Traes_4BS_FE55994BB,
Traes_3AL_74335C8E1, Traes_6AL_BD69542B7, Traes_6AS_0A93464E7, Traes_5BL_BC39BD5B7, Traes_2AL_070E500D9, Traes_4DS_505152971, Traes_2BL_75A4C21E7, Traes_7DL_02BE10D7D, Traes_6AL_9E96652AC, Traes_6DS_13E7328BE, Traes_1AL_904F85D72, Traes_2DS_1CB2B9B9E, EPlTAEG00000007769, Traes_2BL_00A5A1BF2, TRAES3BF045900050CFD_g, Traes_4AS_094442636, Traes_4BS_A5D387FA1, EPlTAEG00000006432, Traes_6DL_FCB10351C, Traes_1AS_EA14D73CC, Traes_3AS_FB3BF68C5, Traes_4DL_55503B3CD, Traes_5DS_094A03C13, Traes_7AL_9E9F1E0E7, Traes_4AL_9BF07972C,
Traes_4DL_28A7E8B08, Traes_7DL_096C32444, Traes_5DL_B5FB779B3, Traes_4AL_F116A349B, Traes_5DL_4FF7BA97B, TRAES3BF072500030CFD_g, EPlTAEG00000004284, Traes_1AL_A8B429C66, Traes_2AS_A3B1F8149, Traes_4DL_54E14ABCB, TRAES3BF080700040CFD_g, Traes_2AS_E1C5E1CF3, Traes_4AL_731FE028A, Traes_6DS_C04E71D8F, EPlTAEG00000007351, TRAES3BF091400080CFD_g, TRAES3BF099800040CFD_g, Traes_6DS_02200F159, EPlTAEG00000000474, Traes_1AS_38B566A79, Traes_1BL_AE5DC5AD5, Traes_4AL_EFBE51CB6, EPlTAEG00000001972, Traes_4DS_7DF55BA13, Traes_7AL_12B79D25B,
Traes_6BS_04456A8F7, Traes_4BL_99935F090, Traes_6AL_BFEEFB9EF, Traes_6BS_101A50628, Traes_7BL_157367436, Traes_7BS_8EC9D0B2B, Traes_1BL_4AEEEBFFA, Traes_6DL_2F10CE849, EPlTAEG00000002476, Traes_7AS_5CFE3BEBC, TRAES3BF173100120CFD_NCG, Traes_2AL_E2F8D46CE, Traes_7DL_60DE124DB, Traes_7BL_4A3689CAF, TRAES3BF156800010CFD_g, Traes_5BL_6C7389D01, Traes_2AL_59DCC909C, Traes_2BS_B6CB560AF1, Traes_7AL_A221A6046, Traes_3DL_A4CE4413B, Traes_4BS_BC7D60D8A, Traes_4DS_CF9191D65, Traes_7AS_53205DD8F, Traes_3DL_E08B17914, Traes_2BL_8A124AF0E,
Traes_7BS_216795505, Traes_3AS_CC04B5F261, TRAES3BF142600040CFD_g, Traes_3AS_6E1242A87, Traes_2DL_7894656ED, Traes_1AL_031474A2C, EPlTAEG00000008287, Traes_7AS_7BF04E4E6, Traes_7DS_13DC635B0, Traes_2BL_593E1CCC2, Traes_3DS_3DFB29905, Traes_4DL_F9992D35E, Traes_6AS_2EBE068A7, Traes_4AL_A063268BE, Traes_4AS_E3238CBB7, Traes_3B_25BA89484, Traes_2AL_58302C706, Traes_6AL_8360ABFA1, Traes_7DS_991860897, Traes_2DL_4EDF47778, Traes_2DS_62C233677, Traes_4DL_9CB89AFD3, Traes_4BS_D9C942644, Traes_5AS_DF3D82D2B1, Traes_4BL_CD4828EAF,
Traes_5DS_46237B176, Traes_7BL_F01C92FC7, TRAES3BF020100160CFD_g, Traes_1BL_1808FCF0D1, Traes_4AS_29B90F2D2, Traes_6DS_E72E5DE3F, Traes_1AS_F0E3D5A6F, EPlTAEG00000004257, Traes_5DL_0B4BA2644, Traes_5AL_E6FC679D2, Traes_5BS_FA4FB4023, Traes_5DS_F52BF30AA, Traes_5DL_A603924D5, Traes_7DS_E1BFD91BA, Traes_5DL_1E264D6B4, Traes_3DS_0354EA947, Traes_6DL_8DC0E4ACF1, Traes_6AL_2A1DD517B, Traes_5DL_EDD32BD0B, TRAES3BF053900040CFD_g, Traes_5BL_83D484C97, Traes_2AL_DF6889ED1, Traes_4DL_98112BEDC, Traes_2BL_F3683C8D8, Traes_1AS_96F0745A2,
EPlTAEG00000006424, Traes_2AS_76A7AED3C, Traes_6AL_7D6B87520, EPlTAEG00000002643, TRAES3BF053100040CFD_g, Traes_4DS_43D9860BB, Traes_1DS_C88BEAC32, Traes_6BS_822B4BCDC, EPlTAEG00000007749, Traes_6AL_88A0C8DB9, Traes_2BS_94E56D120, Traes_1DS_DB6D05EE4, Traes_4BS_68EB4FCA1, Traes_1BL_CF019A219, Traes_3AL_562E40B1D, Traes_2AL_65782D26E, Traes_7AL_084DA3BA8, EPlTAEG00000001480, TRAES3BF082800140CFD_g, Traes_2AL_535042319, EPlTAEG00000006632, Traes_6DL_5D66909A0, Traes_1BS_2482E3596, Traes_6DL_D314042B6, Traes_1DL_F271B8B02,
Traes_4AL_3FFAD44ED, Traes_2AL_EB5D11599, TRAES3BF035800030CFD_g, TRAES3BF065400010CFD_TG, Traes_3DL_601D0E418, Traes_7DL_D68FBC007, Traes_1AL_CCD31FBE9, Traes_4DS_99B38CEA01, Traes_1BL_62638D67D, Traes_2BL_532094CCC, Traes_2DS_310CE3417, Traes_7BS_049B6881C, Traes_6AL_38D5B6AA5, Traes_4DL_9F45A1001, Traes_5BL_D82BC523A, EPlTAEG00000003270, Traes_3AL_407503F2A, Traes_7DS_25C514420, EPlTAEG00000000869, Traes_2AS_7FF1211F8, Traes_6DL_4B3B4FE8F, Traes_7AL_E174F20FE, Traes_1DL_A6B19B562, Traes_7BS_DBAD99848, Traes_1BS_43C7643F7,
TRAES3BF063400040CFD_g, Traes_6DL_2BBE97178, Traes_5BL_3AFD81462, TRAES3BF078500130CFD_g, Traes_5BL_579A6892D, Traes_3AS_30D175BEB, Traes_7AL_7721BC6D6, Traes_2BL_948F3933F, Traes_6AS_33F61B348, Traes_3DL_BEE19CCB2, EPlTAEG00000001242, Traes_6AS_AF8F7FABF, Traes_6AL_D50E09BFC, Traes_7DL_95DA4439A, Traes_7DS_3DD468DEC, Traes_1BS_2C29ED3EF, Traes_5DL_8BBB72707, Traes_1AL_F6D304E2F, Traes_2BS_A9BB581D1, Traes_2DS_11AA87593, Traes_4DL_F8AEF22A2, Traes_5BL_72BE1350E, Traes_6DS_548140E5A, EPlTAEG00000001138, Traes_5BS_2D6C53E86,
Traes_5BS_0BE445E96, TRAES3BF039500160CFD_g, Traes_2DL_187CC70BC, Traes_2BL_F8C3E2003, Traes_2AL_5004C7656, Traes_4BS_999B7C3C3, Traes_5DS_BF957F0AF, Traes_3AS_6777599BB, Traes_6BS_5275ED370, Traes_6DS_11E957F4D, Traes_2BS_9AEBA8CA8, Traes_1AS_A406259EE, Traes_7DL_CC8F40D83, Traes_7BL_C42723CB2, Traes_7DS_560C3917F, Traes_7AS_C32D78F36, Traes_4DL_FB769BC23, Traes_6BL_466BC45E9, Traes_5DL_BE2E29504, Traes_5AL_B9261211C, Traes_5AL_41E1E3457, Traes_6BL_94E56D120, Traes_3AL_CE5ED5B08, EPlTAEG00000004139, Traes_2AS_2785FA0B3,
Traes_5DL_D994DF96F, Traes_3B_93BD494E71, Traes_1BS_393024547, Traes_5DL_7DB3B9A14, TRAES3BF090100010CFD_g, Traes_2BL_E5EBE00BB, Traes_6AL_3DEF1B023, Traes_3AL_B50174E87, Traes_5BL_831073124, Traes_4AL_6194EE63A, Traes_2DL_DC16D0749, Traes_1AL_CF4148F55, Traes_6DL_A9DD8EEDB, Traes_2AS_C7D482530, Traes_5DL_CF299BAA0, Traes_5BL_00226E39C, Traes_6AS_04753421E, Traes_2DL_4437706FE, Traes_7AL_7D5C9C8851, Traes_1BL_6B2AF4F07, Traes_7DL_31E9F1C50, Traes_5BL_5FEF74B20, EPlTAEG00000006433, Traes_2BL_11A295DD8, TRAES3BF091800110CFD_g,
TRAES3BF072400010CFD_NCG, Traes_6BL_100B11DE6, Traes_3AL_42877C7A1, Traes_3AL_38DF202C5, Traes_1AS_759E79BBE, Traes_2BS_8281050F1, Traes_2AS_E54F88047, Traes_1AL_2D99C6927, Traes_2DL_A80613857, Traes_2BL_2BA3A755A, Traes_2BS_6402A1C57, Traes_2AS_E5AB3458C, Traes_6DS_3B68FB2E12, Traes_7AL_9C436A715, Traes_2AL_72BADA8B6, Traes_7AL_017D12BD4, TRAES3BF074300010CFD_g, Traes_4BS_DF56DF2AF, Traes_2BL_928000A2B, TRAES3BF176600020CFD_TG, EPlTAEG00000008176, Traes_2DS_5DD589A3D, Traes_5DL_3490C758A, Traes_6DL_545C1C827, Traes_1BS_3B45E33F9,
Traes_2DL_DCC450559, Traes_6BS_C58795CA4, Traes_6BL_A27A0FC06, Traes_1BL_9B9351344, Traes_1AL_287433591, Traes_5AL_A47E2CAB4, Traes_2BS_95638D8D3, Traes_2DL_89A765CB9, Traes_2BL_304F012E3, Traes_4AL_CE5670268, Traes_2BL_82AA2A424, Traes_7BS_CF2B7CB66, Traes_4AS_652FCBEE4, Traes_3DL_E75C347C9, Traes_5BL_BC4D8ED25, Traes_7BL_5A183D4BE, TRAES3BF009600010CFD_g, Traes_5BS_588EC0AC7, Traes_6DS_13341BF3C, Traes_5DL_B410E2EBA, Traes_6BS_DC3A58192, Traes_5DS_3BBA06FD7, Traes_2AL_AEB64ED20, Traes_2BL_8825A45DA, Traes_4DS_4616C686D,
TRAES3BF026900010CFD_g, Traes_4DS_7950A4997, Traes_4BS_EEB8BBB6B, Traes_2BS_437BF23EA, Traes_5DL_9247BBEA7, Traes_3AL_8DB7678BC, Traes_4AL_B90EFBE3E, TRAES3BF118000010CFD_g, Traes_6DL_1AEA7B869, Traes_6AL_754FA397B, Traes_2DL_A381337F4, TRAES3BF008500080CFD_g, Traes_4AL_8ECAE34E1, Traes_1DL_7C5EFBF3C, Traes_4AL_F128164BB, Traes_4DL_C77385A0D, TRAES3BF173900100CFD_g, Traes_1DL_BDDCF33B3, Traes_7AS_9026A429E, Traes_5DL_B74EDDE7F, Traes_5BL_462E6AA25, Traes_6BS_34ACC353F, Traes_3DL_4649CC7A8, EPlTAEG00000010093, Traes_3DL_559FF19FE,
Traes_7AL_F959F4117, Traes_6AL_EC62D96D9, Traes_6DS_086930130, Traes_4BL_178D6FFF1, Traes_1DL_9C6E346A7, Traes_4DS_2E95B3A30, Traes_2BL_051AAAA05, TRAES3BF266400080CFD_g, EPlTAEG00000009492, Traes_6BS_92497D630, Traes_4DS_5363FAB85, Traes_4BS_0D12CDA6B, Traes_6BL_F9F065E7F, Traes_7AL_FEC46E9BC, Traes_7AS_A7B291F8B, Traes_2DL_4420EBD30, Traes_5DL_D24C1C645, Traes_5AS_9E5FCDEC5, Traes_7BS_620C9EB66, Traes_6BL_3D9112880, Traes_2DL_DEC20E38B, Traes_4DL_253F18B56, Traes_1DS_E10C0BB9A, Traes_5BL_447061E16, Traes_7AL_9D1BEACC0,
Traes_2AL_57B2ACCC01, Traes_7AL_5E1320A2B, EPlTAEG00000002780, Traes_5BL_D31CDEC04, Traes_3DS_D115D6CB2, Traes_2AL_CAE8D9D1C, Traes_4BL_C4A35201C, Traes_7DL_C276851A5, Traes_1DL_94199742B, Traes_3AL_DFFDA525C, EPlTAEG00000000423, Traes_5BS_782ADBC95, Traes_4BS_EA3A30FBE, Traes_7AS_8336BE8C1, Traes_4DL_F8222D880, Traes_4DL_FB686D109, Traes_5AL_35752FC19, Traes_7BL_BCE8CA9A6, Traes_7AL_B4B7488A51, Traes_2BL_EFA5C605E, Traes_1AS_CEF6F9D43, Traes_2BS_164153611, Traes_2BS_938EEC14D, Traes_5DS_ED5D9E7C8, Traes_1BL_667A4DAAF,
Traes_1AL_6B86597E7, Traes_7DS_EDF8525AA, Traes_2AS_FFD2F60A3, Traes_5BL_A2F8DBD92, Traes_6DL_97835A538, Traes_2BS_ED73CFB1A, Traes_2BL_26A883081, Traes_3B_127BA1264, EPlTAEG00000005334, Traes_2BS_9F1E76FCA, Traes_5DL_057E08580, Traes_1DS_9572A5433, EPlTAEG00000006278, Traes_4AS_66E6E01E0, Traes_5BL_0F0DEF5AD, TRAES3BF016200080CFD_g, Traes_7DL_DABE8C075, TRAES3BF058400060CFD_g, Traes_4DS_F4555CF7C, Traes_1BL_6DCCDFA8F, Traes_6AS_2A59D8EDC, Traes_7BS_BFA4F9A4A, Traes_1BS_757804D58, Traes_2AL_A6C25F741, Traes_3DL_BC7A7E056,
EPlTAEG00000003505, EPlTAEG00000002187, Traes_2BS_06B145442, Traes_2BL_36BF676FD, Traes_4BL_4147F47BA, Traes_2AL_8754E3125, Traes_2DL_D71EBCB9D, EPlTAEG00000004895, Traes_5AL_01A13992D, Traes_4DL_126B429D5, Traes_7DS_3F94ACA69, TRAES3BF107400060CFD_g, Traes_2DS_D4A65F707, TRAES3BF045500210CFD_g, Traes_1AS_2F1F02F45, Traes_1DL_73FD26D70, EPlTAEG00000006382, Traes_6BS_85F8D79AD, Traes_7AL_AA86F8235, Traes_2BS_E0BE8F2D1, Traes_3AS_CDFA42198, Traes_2DS_E1537CBD1, Traes_2BS_1AACEAB55, Traes_3DS_AAE262914, Traes_6AS_4B3B4FE8F
